A KEGG organism pathway
Organism: Klebsiella pasteurii (Prokaryotes > Bacteria > Enterobacteria > Klebsiella)
Genes are placed on KEGG's reference pathway by orthology. The organism may not use every step.

Reaction sequence 1 (genes listed for only part of it):
1) L-Lysine => Cadaverine. L-Lysine <=> Cadaverine + CO2 (R00462, EC 4.1.1.18). Catalysed by lysine decarboxylase: LUW96_11735, cadA (LUW96_14055).
2) Cadaverine => 5-Aminopentanal. Cadaverine + 2-Oxoglutarate <=> 5-Aminopentanal + L-Glutamate (R12214, EC 2.6.1.82). Catalysed by putrescine aminotransferase: ygjG (LUW96_03135).
3) 5-Aminopentanal => 5-Aminopentanoate. 5-Aminopentanal + NAD+ + H2O <=> 5-Aminopentanoate + NADH + H+ (R12215, EC 1.2.1.19). Catalysed by aminobutyraldehyde dehydrogenase: patD (LUW96_20275).
4) 5-Aminopentanoate <=> 5-Oxopentanoate. Reaction R02274. No gene is listed for this step.
5) 5-Oxopentanoate <=> Glutarate. 5-Oxopentanoate + NAD+ + H2O <=> Glutarate + NADH + H+ (R02401, EC 1.2.1.20). Catalysed by succinate-semialdehyde dehydrogenase / glutarate-semialdehyde dehydrogenase: LUW96_10205, gabD (LUW96_12065).
6) Glutarate + 2-Oxoglutarate => (S)-2-Hydroxyglutarate + Succinate. Reaction R12216. No gene is listed for this step.
7) (S)-2-Hydroxyglutarate => 2-Oxoglutarate. Reaction R12217. No gene is listed for this step.

Further reactions:
  Crotonoyl-CoA => (S)-3-Hydroxybutanoyl-CoA. (S)-3-Hydroxybutanoyl-CoA <=> Crotonoyl-CoA + H2O (R03026, EC 4.2.1.17). Catalysed by enoyl-CoA hydratase: LUW96_19960; 3-hydroxyacyl-CoA dehydrogenase / enoyl-CoA hydratase / 3-hydroxybutyryl-CoA epimerase: fadJ (LUW96_27290); 3-hydroxyacyl-CoA dehydrogenase / enoyl-CoA hydratase / 3-hydroxybutyryl-CoA epimerase / enoyl-CoA isomerase: fadB (LUW96_07845).
  (S)-3-Hydroxybutanoyl-CoA <=> Acetoacetyl-CoA. (S)-3-Hydroxybutanoyl-CoA + NAD+ <=> Acetoacetyl-CoA + NADH + H+ (R01975, EC 1.1.1.35). Catalysed by 3-hydroxyacyl-CoA dehydrogenase / enoyl-CoA hydratase / 3-hydroxybutyryl-CoA epimerase: fadJ; 3-hydroxyacyl-CoA dehydrogenase / enoyl-CoA hydratase / 3-hydroxybutyryl-CoA epimerase / enoyl-CoA isomerase: fadB.
  Acetoacetyl-CoA => Acetyl-CoA. 2 Acetyl-CoA <=> CoA + Acetoacetyl-CoA (R00238, EC 2.3.1.9). Catalysed by acetyl-CoA C-acetyltransferase: LUW96_01870, LUW96_02125.
  L-Lysine <=> D-Lysine (R00460, EC 5.1.1.10). Catalysed by amino-acid racemase: LUW96_01795.
  2-Oxoadipate => (R)-2-Hydroxyglutarate. 2-Oxoadipate + Oxygen <=> (R)-2-Hydroxyglutarate + CO2 (R13011, EC 1.13.11.93). Catalysed by 2-oxoadipate dioxygenase/decarboxylase: LUW96_20150.
  [Dihydrolipoyllysine-residue succinyltransferase] S-glutaryldihydrolipoyllysine => Glutaryl-CoA. Glutaryl-CoA + Enzyme N6-(dihydrolipoyl)lysine <=> CoA + [Dihydrolipoyllysine-residue succinyltransferase] S-glutaryldihydrolipoyllysine (R02571, EC 2.3.1.61). Catalysed by 2-oxoglutarate dehydrogenase E2 component (dihydrolipoamide succinyltransferase): odhB (LUW96_15325).
  Enzyme N6-(dihydrolipoyl)lysine => Enzyme N6-(lipoyl)lysine. Enzyme N6-(dihydrolipoyl)lysine + NAD+ <=> Enzyme N6-(lipoyl)lysine + NADH + H+ (R07618, EC 1.8.1.4). Catalysed by dihydrolipoyl dehydrogenase: lpdA (LUW96_11330), lpdA (LUW96_20975).
  (S)-5-Amino-3-oxohexanoic acid => Acetoacetate + L-3-Aminobutyryl-CoA. (S)-5-Amino-3-oxohexanoic acid + Acetyl-CoA <=> L-3-Aminobutyryl-CoA + Acetoacetate (R10564, EC 2.3.1.247). Catalysed by 3-keto-5-aminohexanoate cleavage enzyme: LUW96_15355.

Name of this pathway: Lysine degradation - Klebsiella pasteurii
KEGG pathway kpas00310
Class: Metabolism > Amino acid metabolism
